beta-Alanine metabolism in Peptacetobacter hominis
Subsystem of 2518162.3 (emmamglass/ProbioticsAndWomensHealth), a genome-scale metabolic model of Peptacetobacter hominis. It holds 4 reactions and 5 genes.
The model file names no subsystems; reactions are grouped by the subsystem or pathway that their identifiers have in BiGG, VMH, KEGG or MetaCyc, so a group may be only a fragment of its pathway.
Identifiers like phx:KGNDJEFE_01720 are KEGG genes, often of other species, which seem to stand in for this genome's matching genes.

1. 3-aminopropanal:NAD+ oxidoreductase (rxn31895_c), EC 1.2.1.-, 1.2.1.19, 1.2.1.3
   3-Aminopropanal + H2O + NAD <=> beta-Alanine + NADH + 2 H+  (cytosol)
   Genes: phx:KGNDJEFE_01720

2. 3-Aminopropanoate:2-oxoglutarate aminotransferase (rxn28267_c), EC 2.6.1.19, 2.6.1.55
   2-Oxoglutarate + beta-Alanine <=> 3-Oxopropanoate + L-Glutamate  (cytosol)
   Genes: nmk:CHR53_16935

3. Pantoate:Beta-Alanine Ligase (Amp-Forming) (rxn35352_c), EC 6.3.2.1
   Pantoate + ATP + beta-Alanine => PPi + AMP + 2 H+ + PAN  (cytosol)
   Genes: phx:KGNDJEFE_00152

4. Propanoyl-Coa:(Acceptor) 2,3-Oxidoreductase (rxn32155_c), EC 1.3.99.3
   Acrylyl-CoA + FADH2 => FAD + Propionyl-CoA  (cytosol)
   Genes: psyt:DSAG12_01122 or boz:DBV39_08730